LOC100052658
Organism: Equus caballus

Receptors in cell-cell communication lists:
IFNAR1: listed by ConnectomeDB2025; inferred from the human pair; PMID 17174979, 1834641, 23872679
IFNAR2: listed by ConnectomeDB2025; inferred from the human pair; PMID 10395669, 17174979, 23872679, 30733680